Organism: Senna tora. Proteins placed by automatic annotation (unreviewed entries).

Sub-pathway: glutaryl-CoA from L-lysine
Step 6 of 6: dihydrolipoyllysine-residue succinyltransferase (EC 2.3.1.61). Genes: G2W53_032162 (A0A834SYG0)
  N(6)-[(R)-dihydrolipoyl]-L-lysyl-[protein] + succinyl-CoA = N(6)-[(R)-S(8)-succinyldihydrolipoyl]-L-lysyl-[protein] + CoA [RHEA:15213]

Not placed at a step:
Other members. Genes: G2W53_006085 (A0A834X3I8)

Pathway: L-lysine degradation via saccharopine pathway (amino-acid degradation) in Senna tora.
